Adenosylcobalamin biosynthesis in Haloferula luteola

Class: Cofactor biosynthesis. Proteins placed by automatic annotation (unreviewed entries).

Sub-pathway: adenosylcobalamin from cob(II)yrinate a,c-diamide
Step 2 of 7: corrinoid adenosyltransferase (EC 2.5.1.17). Genes: HNR46_000360 (A0A840V8N0)
  2 cob(II)yrinate a,c diamide + reduced [electron-transfer flavoprotein] + 2 ATP = 2 adenosylcob(III)yrinate a,c-diamide + 2 triphosphate + oxidized [electron-transfer flavoprotein] + 3 H(+) [RHEA:11528]
  2 cob(II)alamin + reduced [electron-transfer flavoprotein] + 2 ATP = 2 adenosylcob(III)alamin + 2 triphosphate + oxidized [electron-transfer flavoprotein] + 3 H(+) [RHEA:28671]
